Protein export - Janthinobacterium aestuarii
KEGG pathway jae03060
Organism: Janthinobacterium aestuarii (Prokaryotes > Bacteria > Betaproteobacteria > Janthinobacterium)
Genes are placed on KEGG's reference pathway by orthology. The organism may not use every step.
Only part of this genome's gene assignments is listed here.
Class: Genetic Information Processing > Folding, sorting and degradation

[Genes]
ffs (OPV09_09375): signal recognition particle 4.5S RNA [K01983]
secA (OPV09_06050): preprotein translocase subunit SecA [K03070; EC 7.4.2.8]
secB (OPV09_02820): preprotein translocase subunit SecB [K03071]
secE (OPV09_03170): preprotein translocase subunit SecE [K03073]
secF (OPV09_28045): preprotein translocase subunit SecF [K03074]
secG (OPV09_21115): preprotein translocase subunit SecG [K03075]
secY (OPV09_03540): preprotein translocase subunit SecY [K03076]
lepB (OPV09_11915): signal peptidase I [K03100; EC 3.4.21.89]
lepB (OPV09_20255): signal peptidase I [K03100; EC 3.4.21.89]
lspA (OPV09_23815): signal peptidase II [K03101; EC 3.4.23.36]
ffh (OPV09_25910): signal recognition particle subunit SRP54 [K03106; EC 3.6.5.4]
ftsY (OPV09_05835): fused signal recognition particle receptor [K03110]
tatA (OPV09_00495): sec-independent protein translocase protein TatA [K03116]
tatB (OPV09_00490): sec-independent protein translocase protein TatB [K03117]
tatC (OPV09_00485): sec-independent protein translocase protein TatC [K03118]
yajC (OPV09_28055): preprotein translocase subunit YajC [K03210]
yidC (OPV09_28370): YidC/Oxa1 family membrane protein insertase [K03217]
